AMP biosynthesis via de novo pathway in Cercocebus atys

Class: Purine metabolism. Proteins placed by automatic annotation (unreviewed entries).

Sub-pathway: AMP from IMP
Step 1 of 2: adenylosuccinate synthase (EC 6.3.4.4). Genes: ADSS (A0A2K5LQX0), ADSSL1 (A0A2K5NL99), ENSCATG00000041846.1 (A0A2K5NLG7)
  IMP + L-aspartate + GTP = N(6)-(1,2-dicarboxyethyl)-AMP + GDP + phosphate + 2 H(+) [RHEA:15753]
Step 2 of 2: adenylosuccinate lyase (EC 4.3.2.2). Genes: ENSCATG00000039632.1 (A0A2K5N6Y1)
  N(6)-(1,2-dicarboxyethyl)-AMP = fumarate + AMP [RHEA:16853]
  (2S)-2-[5-amino-1-(5-phospho-beta-D-ribosyl)imidazole-4-carboxamido]succinate = 5-amino-1-(5-phospho-beta-D-ribosyl)imidazole-4-carboxamide + fumarate [RHEA:23920]
Step 2 of 2: adenylosuccinate lyase (EC 4.3.2.2). Genes: ENSCATG00000039632.1 (A0A2K5N6X6)
  (2S)-2-[5-amino-1-(5-phospho-beta-D-ribosyl)imidazole-4-carboxamido]succinate = 5-amino-1-(5-phospho-beta-D-ribosyl)imidazole-4-carboxamide + fumarate [RHEA:23920]
  N(6)-(1,2-dicarboxyethyl)-AMP = fumarate + AMP [RHEA:16853]
